# Nicotinate and nicotinamide metabolism - Brevibacterium flavum
KEGG pathway bfv00760
Organism: Brevibacterium flavum (Prokaryotes > Bacteria > Actinomycetota > Corynebacterium)
Projected from a reference pathway through KEGG orthologs, so not all of it need apply to this organism.
Class: Metabolism > Metabolism of cofactors and vitamins

## NAD biosynthesis, aspartate => quinolinate => NAD (module M00115, partly present)
(1) L-Aspartate => Iminoaspartate. Reaction R00481 or R07410 or R07407. No gene is listed for this step.
(2) Iminoaspartate => Quinolinate. Quinolinate + 2 H2O + Orthophosphate <=> Iminoaspartate + Glycerone phosphate (R04292, EC 2.5.1.72). Catalysed by quinolinate synthase: C628_05805.
(3) Quinolinate => Nicotinate D-ribonucleotide. Nicotinate D-ribonucleotide + Diphosphate + CO2 <=> Quinolinate + 5-Phospho-alpha-D-ribose 1-diphosphate (R03348, EC 2.4.2.19). Catalysed by nicotinate-nucleotide pyrophosphorylase (carboxylating): C628_05800.
(4) Nicotinate D-ribonucleotide <=> Deamino-NAD+. ATP + Nicotinate D-ribonucleotide <=> Diphosphate + Deamino-NAD+ (R03005, EC 2.7.7.18). Catalysed by nicotinate-nucleotide adenylyltransferase: nadD (C628_11395).
(5) Deamino-NAD+ => NAD+. ATP + Deamino-NAD+ + Ammonia <=> AMP + Diphosphate + NAD+ (R00189, EC 6.3.1.5). Catalysed by NAD+ synthase: nadE (C628_12540).

## Further reactions
Succinate semialdehyde => Succinate. Succinate semialdehyde + NAD+ + H2O <=> Succinate + NADH + H+ (R00713, EC 1.2.1.16). Catalysed by succinate-semialdehyde dehydrogenase / glutarate-semialdehyde dehydrogenase: C628_00385, C628_02835, gabD2 (C628_13440).
Succinate semialdehyde => Succinate. Succinate semialdehyde + NADP+ + H2O <=> Succinate + NADPH + H+ (R00714, EC 1.2.1.16, 1.2.1.79). Catalysed by succinate-semialdehyde dehydrogenase / glutarate-semialdehyde dehydrogenase: C628_00385, C628_02835, gabD2.
Nicotinate D-ribonucleotide <=> Nicotinate. Nicotinate D-ribonucleotide + Diphosphate + ADP + Orthophosphate <=> Nicotinate + 5-Phospho-alpha-D-ribose 1-diphosphate + ATP + H2O + H+ (R01724, EC 6.3.4.21). Catalysed by nicotinate phosphoribosyltransferase: C628_12455.
Nicotinate D-ribonucleotide => Nicotinate D-ribonucleoside. Nicotinate D-ribonucleotide + H2O <=> Nicotinate D-ribonucleoside + Orthophosphate (R03346, EC 3.1.3.5). Catalysed by 5'-nucleotidase: C628_01845; 5'-nucleotidase: C628_10885.
Deamino-NAD+ => Nicotinate D-ribonucleotide. Deamino-NAD+ + H2O <=> AMP + Nicotinate D-ribonucleotide (R03004, EC 3.6.1.22). Catalysed by NAD+ diphosphatase: C628_04320.
Nicotinamide => Nicotinate. Nicotinamide + H2O <=> Nicotinate + Ammonia (R01268, EC 3.5.1.19). Catalysed by nicotinamidase/pyrazinamidase: C628_12100.
NAD+ => Nicotinamide D-ribonucleotide. NAD+ + H2O <=> AMP + Nicotinamide D-ribonucleotide (R00103, EC 3.6.1.22). Catalysed by NAD+ diphosphatase: C628_04320.
Nicotinamide D-ribonucleotide <=> NAD+. ATP + Nicotinamide D-ribonucleotide <=> Diphosphate + NAD+ (R00137, EC 2.7.7.18). Catalysed by nicotinate-nucleotide adenylyltransferase: nadD.
NAD+ => NADP+. ATP + NAD+ <=> ADP + NADP+ (R00104, EC 2.7.1.23). Catalysed by NAD+ kinase: ppnK (C628_07795).
NAD+ => Nicotinamide. NAD+ + Histone N6-acetyl-L-lysine + H2O <=> Nicotinamide + Histone-L-lysine + O-Acetyl-ADP-ribose + H+ (R10633, EC 2.3.1.286). Catalysed by NAD-dependent protein deacetylase/lipoamidase: C628_03665.
NAD+ => Nicotinamide. NAD+ + Protein N6-acetyl-L-lysine + H2O <=> Nicotinamide + Protein lysine + O-Acetyl-ADP-ribose + H+ (R10634, EC 2.3.1.286). Catalysed by NAD-dependent protein deacetylase/lipoamidase: C628_03665.
Nicotinamide D-ribonucleotide => Nicotinate D-ribonucleotide. Nicotinamide D-ribonucleotide + H2O <=> Nicotinate D-ribonucleotide + Ammonia (R02322, EC 3.5.1.42). Catalysed by nicotinamide-nucleotide amidase: C628_09455.
Nicotinamide D-ribonucleotide => Nicotinamide-beta-riboside. Nicotinamide D-ribonucleotide + H2O <=> Nicotinamide-beta-riboside + Orthophosphate (R02323, EC 3.1.3.5). Catalysed by 5'-nucleotidase: C628_01845; 5'-nucleotidase: C628_10885.
